One subsystem of Geovibrio_thiophilus_DSM_11263 (FreilichLab/Supplementary_methanogenesis), a genome-scale metabolic model of Geovibrio thiophilus: 9 reactions and 5 genes.
The model file names no subsystems; reactions are grouped by the subsystem or pathway that their identifiers have in BiGG, VMH, KEGG or MetaCyc, so a group may be only a fragment of its pathway.

1. 5-methyltetrahydrofolate:NADP+ oxidoreductase, EC 1.5.1.20
   5-Methyltetrahydrofolate + NADP <=> H+ + NADPH + 5-10-Methylenetetrahydrofolate  (cytosol_0)
   Genes: fig_6666666_908551_peg_1983

2. 5-methyltetrahydrofolate:NAD+ oxidoreductase, EC 1.5.1.20
   NAD + 5-Methyltetrahydrofolate <=> H+ + NADH + 5-10-Methylenetetrahydrofolate  (cytosol_0)
   Genes: fig_6666666_908551_peg_1983

3. 5,10-methylenetetrahydrofolate:NADP+ oxidoreductase, EC 1.5.1.5
   NADP + 5-10-Methylenetetrahydrofolate <=> 5-10-Methenyltetrahydrofolate + NADPH  (cytosol_0)
   Genes: fig_6666666_908551_peg_147

4. S Aminomethyldihydrolipoylprotein 6S tetrahydrofolate aminomethyltransferase ammonia forming, EC 2.1.2.10
   H2O + 5-10-Methenyltetrahydrofolate <=> H+ + 5-Formyltetrahydrofolate  (cytosol_0)
   Genes: fig_6666666_908551_peg_86

5. 5-Formyltetrahydrofolate cyclo-ligase (ADP-forming), EC 6.3.3.2
   5-Formyltetrahydrofolate + ATP => Phosphate + 5-10-Methenyltetrahydrofolate + ADP  (cytosol_0)
   Genes: fig_6666666_908551_peg_1953

6. 5,10-Methenyltetrahydrofolate 5-hydrolase(decyclizing), EC 3.5.4.9
   H2O + 5-10-Methenyltetrahydrofolate <=> H+ + 10-Formyltetrahydrofolate  (cytosol_0)
   Genes: fig_6666666_908551_peg_147

7. rxn03005, EC 2.1.2.2
   2 H+ + N-Formyl-GAR + Tetrahydrofolate <=> GAR + H2O + 5-10-Methenyltetrahydrofolate  (cytosol_0)
   Genes: fig_6666666_908551_peg_86

8. 5-Formyltetrahydrofolate:L-glutamate N-formiminotransferase, EC 2.1.2.5
   5-Formyltetrahydrofolate + L-Glutamate <=> H+ + N-Formyl-L-glutamate + Tetrahydrofolate  (cytosol_0)
   Genes: fig_6666666_908551_peg_393

9. 5,6,7,8-Tetrahydrofolate:NADP+ oxidoreductase, EC 1.5.1.3
   H+ + NADPH + Dihydrofolate => NADP + Tetrahydrofolate  (cytosol_0)

Genes: fig_6666666_908551_peg_1983, fig_6666666_908551_peg_86, fig_6666666_908551_peg_147, fig_6666666_908551_peg_1953, fig_6666666_908551_peg_393

Subsystem: One carbon pool by folate